Lipoprotein biosynthesis (signal peptide cleavage) in Borborobacter arsenicus

Class: Protein modification. Proteins placed by automatic annotation (unreviewed entries).

Other members. Genes: lspA (EET67_17325, A0A432V399)
